Nucleotide excision repair - Gimibacter soli
KEGG pathway gso03420
Organism: Gimibacter soli (Prokaryotes > Bacteria > Alphaproteobacteria > Gimibacter)
Genes are placed on KEGG's reference pathway by orthology. The organism may not use every step.
Class: Genetic Information Processing > Replication and repair

Nucleotide excision repair (NER) is a mechanism to recognize and repair bulky DNA damage caused by compounds, environmental carcinogens, and exposure to UV-light. In humans hereditary defects in the NER pathway are linked to at least three diseases: xeroderma pigmentosum (XP), Cockayne syndrome (CS), and trichothiodystrophy (TTD). The repair of damaged DNA involves at least 30 polypeptides within two different sub-pathways of NER known as transcription-coupled repair (TCR-NER) and global genome repair (GGR-NER). TCR refers to the expedited repair of lesions located in the actively transcribed strand of genes by RNA polymerase II (RNAP II). In GGR-NER the first step of damage recognition involves XPC-hHR23B complex together with XPE complex (in prokaryotes, uvrAB complex). The following steps of GGR-NER and TCR-NER are similar.

Genes:
- mfd (PH603_11865): transcription-repair coupling factor [K03723; EC 5.6.2.4]
- uvrA (PH603_09340): excinuclease ABC subunit UvrA [K03701]
- uvrB (PH603_11695): excinuclease ABC subunit UvrB [K03702]
- uvrC (PH603_06785): excinuclease ABC subunit UvrC [K03703]
- PH603_13680: UvrD-helicase domain-containing protein [K03657; EC 5.6.2.4]
- polA (PH603_01500): DNA polymerase I [K02335; EC 2.7.7.7]
- ligA (PH603_13700): NAD-dependent DNA ligase LigA [K01972; EC 6.5.1.2]
